Monoterpene biosynthesis

Organism: Nymphaea colorata
Source: Plant Reactome R-NCO-1119274; GO: monoterpene biosynthetic process (GO:0043693)

Inferred computationally, by protein orthology, from the curated rice pathway; names of forms and residue numbers follow that pathway's proteins.

Parent pathway: Secondary metabolism

Steps:

Step 1. (-)-(4S)-limonene synthase (plastid)
Inputs: GPP
Outputs: (-)-limonene + PPi
Takes place in: plastid stroma
Catalyst: Homologues of exostosin family protein (LOC_OS01G01780.1), (4S)-limonene synthase activity (EC 4.2.3.16)
Where:
  GPP = geranyl diphosphate
  (-)-limonene = (4S)-limonene
  Homologues of exostosin family protein (LOC_OS01G01780.1) = any of NC4G0023240, NC12G0250710, NC12G0250720, NC8G0218080

Genes (4): NC12G0250710, NC12G0250720, NC4G0023240, NC8G0218080